# Amino acid metabolism > biosynthesis > pyruvate family > pyruvate-derived amino acids > dihydroxy-acid dehydratase

Organism: Eragrostis curvula
Source: MapMan bin assignment (PLAZA 5.0)

Genes assigned to this bin (2):
- EJB05_01658
- EJB05_47637

Identifier: 4.1.3.2.3
Parent bin: Amino acid metabolism > biosynthesis > pyruvate family > pyruvate-derived amino acids
